GMP biosynthesis in Chelatococcus asaccharovorans

Class: Purine metabolism. Proteins placed by automatic annotation (unreviewed entries).

Sub-pathway: GMP from XMP (L-Gln route)
Step 1 of 1: GMP synthase (glutamine-hydrolyzing) (EC 6.3.5.2). Genes: guaA (C7450_107305, A0A2V3U3F4)
  XMP + L-glutamine + ATP + H2O = GMP + L-glutamate + AMP + diphosphate + 2 H(+) [RHEA:11680]
